Pathway: Nicotinate and nicotinamide metabolism - Helicobacter enhydrae
KEGG pathway het00760
Organism: Helicobacter enhydrae (Prokaryotes > Bacteria > Campylobacterota > Helicobacter)
Derived from the reference map by orthology, which does not show that the pathway is active here.
Class: Metabolism > Metabolism of cofactors and vitamins

## NAD biosynthesis, aspartate => quinolinate => NAD (module M00115, complete in this genome)
1) L-Aspartate => Iminoaspartate. L-Aspartate + Oxygen <=> Iminoaspartate + Hydrogen peroxide (R00481, EC 1.4.3.16). Catalysed by L-aspartate oxidase: BBW65_01390.
2) Iminoaspartate => Quinolinate. Quinolinate + 2 H2O + Orthophosphate <=> Iminoaspartate + Glycerone phosphate (R04292, EC 2.5.1.72). Catalysed by quinolinate synthase: BBW65_07650.
3) Quinolinate => Nicotinate D-ribonucleotide. Nicotinate D-ribonucleotide + Diphosphate + CO2 <=> Quinolinate + 5-Phospho-alpha-D-ribose 1-diphosphate (R03348, EC 2.4.2.19). Catalysed by nicotinate-nucleotide pyrophosphorylase (carboxylating): BBW65_07655.
4) Nicotinate D-ribonucleotide <=> Deamino-NAD+. ATP + Nicotinate D-ribonucleotide <=> Diphosphate + Deamino-NAD+ (R03005, EC 2.7.7.18). Catalysed by nicotinate-nucleotide adenylyltransferase: BBW65_00275.
5) Deamino-NAD+ => NAD+. ATP + Deamino-NAD+ + Ammonia <=> AMP + Diphosphate + NAD+ (R00189, EC 6.3.1.5). Catalysed by NAD+ synthase: BBW65_02490.

## Further reactions
- Nicotinate D-ribonucleotide => Nicotinate D-ribonucleoside. Nicotinate D-ribonucleotide + H2O <=> Nicotinate D-ribonucleoside + Orthophosphate (R03346, EC 3.1.3.5). Catalysed by 5'/3'-nucleotidase: BBW65_00450.
- Nicotinamide D-ribonucleotide <=> NAD+. ATP + Nicotinamide D-ribonucleotide <=> Diphosphate + NAD+ (R00137, EC 2.7.7.18). Catalysed by nicotinate-nucleotide adenylyltransferase: BBW65_00275.
- NAD+ => NADP+. ATP + NAD+ <=> ADP + NADP+ (R00104, EC 2.7.1.23). Catalysed by NAD+ kinase: BBW65_03855.
- Nicotinamide D-ribonucleotide => Nicotinamide-beta-riboside. Nicotinamide D-ribonucleotide + H2O <=> Nicotinamide-beta-riboside + Orthophosphate (R02323, EC 3.1.3.5). Catalysed by 5'/3'-nucleotidase: BBW65_00450.

## Modules complete in this genome
- NAD biosynthesis, aspartate => quinolinate => NAD (M00115)
